Organism: Beta vulgaris
Source: MapMan bin assignment (PLAZA 5.0)

Genes assigned to this bin (1):
- EL10Ac5g10641

MapMan bin: Cell cycle organisation > organelle division > plastid division > plastid-nucleoid partitioning factor (YLMG1)
Identifier: 13.6.1.6
Parent bin: Cell cycle organisation > organelle division > plastid division
